One subsystem of EMBL GEMs Agromyces italicus DSM 16388, a genome-scale metabolic model of Agromyces italicus DSM 16388: 47 reactions and 13 genes.
The model file names no subsystems; reactions are grouped by the subsystem or pathway that their identifiers have in BiGG, VMH, KEGG or MetaCyc, so a group may be only a fragment of its pathway.

1. 2-acyl-glycerophospho-ethanolamine acyltransferase (n-C14:0)
   2-Acyl-sn-glycero-3-phosphoethanolamine (n-C14:0) + ATP + Tetradecanoate (n-C14:0) → AMP + Phosphatidylethanolamine (ditetradecanoyl, n-C14:0) + Diphosphate  (cytosol)

2. 2-acyl-glycerophospho-ethanolamine acyltransferase (n-C14:1)
   2-Acyl-sn-glycero-3-phosphoethanolamine (n-C14:1) + ATP + Tetradecenoate (n-C14:1) → AMP + Phosphatidylethanolamine (ditetradec-7-enoyl, n-C14:1) + Diphosphate  (cytosol)

3. 2-acyl-glycerophospho-ethanolamine acyltransferase (n-C16:1)
   2-Acyl-sn-glycero-3-phosphoethanolamine (n-C16:1) + ATP + Hexadecenoate (n-C16:1) → AMP + Phosphatidylethanolamine (dihexadec-9enoyl, n-C16:1) + Diphosphate  (cytosol)

4. 2-acyl-glycerophospho-ethanolamine acyltransferase (n-C18:0), EC 2.3.1.40
   2-Acyl-sn-glycero-3-phosphoethanolamine (n-C18:0) + ATP + Octadecanoate (n-C18:0) → AMP + Phosphatidylethanolamine (dioctadecanoyl, n-C18:0) + Diphosphate  (cytosol)

5. 2-acyl-glycerophospho-glycerol acyltransferase (n-C14:0)
   2-Acyl-sn-glycero-3-phosphoglycerol (n-C14:0) + ATP + Tetradecanoate (n-C14:0) → AMP + Phosphatidylglycerol (ditetradecanoyl, n-C14:0) + Diphosphate  (cytosol)

6. 2-acyl-glycerophospho-glycerol acyltransferase (n-C16:1)
   2-Acyl-sn-glycero-3-phosphoglycerol (n-C16:1) + ATP + Hexadecenoate (n-C16:1) → AMP + Phosphatidylglycerol (dihexadec-9-enoyl, n-C16:1) + Diphosphate  (cytosol)

7. Acyl-(acyl carrier protein):phosphate acyltransferase (C18:1)
   H+ + Cis-octadec-11-enoyl-[acyl-carrier protein] (n-C18:1) + Phosphate → Acyl carrier protein + Octadecanoyl-phosphate (n-C18:1)  (cytosol)

8. Acylphosphatase (C18:1)
   H2O + Octadecanoyl-phosphate (n-C18:1) → 2 H+ + Octadecenoate (n-C18:1) + Phosphate  (cytosol)
   Genes: WP_022889254.1

9. 2-acyl-glycerophospho-ethanolamine acyltransferase (n-C18:1)
   2-Acyl-sn-glycero-3-phosphoethanolamine (n-C18:1) + ATP + Octadecenoate (n-C18:1) → AMP + Phosphatidylethanolamine (dioctadec-11-enoyl, n-C18:1) + Diphosphate  (cytosol)

10. 2-acyl-glycerophospho-glycerol acyltransferase (n-C18:1)
   2-Acyl-sn-glycero-3-phosphoglycerol (n-C18:1) + ATP + Octadecenoate (n-C18:1) → AMP + Phosphatidylglycerol (dioctadec-11-enoyl, n-C18:1) + Diphosphate  (cytosol)

11. Diacylglycerol kinase (n-C12:0)
   1,2-Diacyl-sn-glycerol (didodecanoyl, n-C12:0) + ATP → ADP + H+ + 1,2-didodecanoyl-sn-glycerol 3-phosphate  (cytosol)

12. CDP-diacylglycerol synthetase (n-C12:0), EC 2.7.7.41
   CTP + H+ + 1,2-didodecanoyl-sn-glycerol 3-phosphate → CDP-1,2-didodecanoylglycerol + Diphosphate  (cytosol)

13. Phosphatidylglycerol synthase (n-C12:0), EC 2.7.8.5
   CDP-1,2-didodecanoylglycerol + Glycerol 3-phosphate → CMP + H+ + Phosphatidylglycerophosphate (didodecanoyl, n-C12:0)  (cytosol)

14. Phosphatidylglycerol phosphate phosphatase (n-C14:0), EC 3.1.3.27
   H2O + Phosphatidylglycerophosphate (didodecanoyl, n-C12:0) → Phosphatidylglycerol (didodecanoyl, n-C12:0) + Phosphate  (cytosol)

15. Glycerophosphodiester phosphodiesterase (Glycerophosphoethanolamine), EC 3.1.4.46
   Sn-Glycero-3-phosphoethanolamine + H2O → Ethanolamine + Glycerol 3-phosphate + H+  (cytosol)
   Genes: WP_022888235.1 or WP_022888486.1 or WP_022889784.1

16. Glycerol-3-phosphate acyltransferase (C12:0), EC 2.3.1.15
   Dodecanoyl-ACP (n-C12:0ACP) + Glycerol 3-phosphate → 1-dodecanoyl-sn-glycerol 3-phosphate + Acyl carrier protein  (cytosol)

17. 1-tetradecanoyl-sn-glycerol 3-phosphate O-acyltransferase (n-C12:0), EC 2.3.1.51
   1-dodecanoyl-sn-glycerol 3-phosphate + Dodecanoyl-ACP (n-C12:0ACP) → Acyl carrier protein + 1,2-didodecanoyl-sn-glycerol 3-phosphate  (cytosol)
   Genes: WP_033196687.1

18. Glycerol-3-phosphate acyltransferase (C16:0), EC 2.3.1.15
   Glycerol 3-phosphate + Palmitoyl-ACP (n-C16:0ACP) → 1-hexadecanoyl-sn-glycerol 3-phosphate + Acyl carrier protein  (cytosol)

19. 1-hexadecanoyl-sn-glycerol 3-phosphate O-acyltransferase (n-C16:0), EC 2.3.1.51
   1-hexadecanoyl-sn-glycerol 3-phosphate + Palmitoyl-ACP (n-C16:0ACP) → Acyl carrier protein + 1,2-dihexadecanoyl-sn-glycerol 3-phosphate  (cytosol)
   Genes: WP_022890106.1 or WP_033196687.1

20. CDP-diacylglycerol synthetase (n-C16:0), EC 2.7.7.41
   CTP + H+ + 1,2-dihexadecanoyl-sn-glycerol 3-phosphate → CDP-1,2-dihexadecanoylglycerol + Diphosphate  (cytosol)
   Genes: WP_022887864.1

21. Phosphatidylglycerol synthase (n-C16:0), EC 2.7.8.5
   CDP-1,2-dihexadecanoylglycerol + Glycerol 3-phosphate → CMP + H+ + Phosphatidylglycerophosphate (dihexadecanoyl, n-C16:0)  (cytosol)
   Genes: WP_022890889.1 or WP_033197190.1

22. Phosphatidylglycerol phosphate phosphatase (n-C16:0), EC 3.1.3.27
   H2O + Phosphatidylglycerophosphate (dihexadecanoyl, n-C16:0) → Phosphatidylglycerol (dihexadecanoyl, n-C16:0) + Phosphate  (cytosol)

23. Glycerol-3-phosphate dehydrogenase (NAD), EC 1.1.1.94
   Glycerol 3-phosphate + NAD+ ⇌ Dihydroxyacetone phosphate + H+ + NADH  (cytosol)
   Genes: WP_026378685.1 or WP_084620153.1

24. Glycerophosphodiester phosphodiesterase (Glycerophosphoglycerol), EC 3.1.4.46
   Glycerophosphoglycerol + H2O → Glycerol + Glycerol 3-phosphate + H+  (cytosol)
   Genes: WP_022888486.1

25. Lysophospholipase L2 (2-acylglycerophosphotidate, n-C12:0), EC 3.1.1.5
   2-dodecanoyl-sn-glycerol 3-phosphate + H2O → Dodecanoate (n-C12:0) + Glycerol 3-phosphate + 2 H+  (cytosol)

26. 2-acyl-glycerophospho-ethanolamine acyltransferase (n-C12:0)
   2-Acyl-sn-glycero-3-phosphoethanolamine (n-C12:0) + ATP + Dodecanoate (n-C12:0) → AMP + Phosphatidylethanolamine (didodecanoyl, n-C12:0) + Diphosphate  (cytosol)

27. Lysophospholipase L2 (2-acylglycerophosphotidate, n-C16:0), EC 3.1.1.5
   2-hexadecanoyl-sn-glycerol 3-phosphate + H2O → Glycerol 3-phosphate + 2 H+ + Hexadecanoate (n-C16:0)  (cytosol)

28. 2-acyl-glycerophospho-ethanolamine acyltransferase (n-C16:0), EC 2.3.1.40
   2-Acyl-sn-glycero-3-phosphoethanolamine (n-C16:0) + ATP + Hexadecanoate (n-C16:0) → AMP + Phosphatidylethanolamine (dihexadecanoyl, n-C16:0) + Diphosphate  (cytosol)

29. Phosphatidylglycerol phosphate phosphatase (periplasm, n-C16:0), EC 3.1.3.27
   H2O + Phosphatidylglycerophosphate (dihexadecanoyl, n-C16:0) → Phosphatidylglycerol (dihexadecanoyl, n-C16:0) + Phosphate  (periplasm)

30. Cardiolipin synthase (periplasmic, n-C16:0)
   2 Phosphatidylglycerol (dihexadecanoyl, n-C16:0) ⇌ Cardiolipin (tetrahexadecanoyl, n-C16:0) + Glycerol  (periplasm)
   Genes: WP_022888525.1 or WP_022889663.1

31. Cardiolipin hydrolase (periplasm, n-C16:0)
   Cardiolipin (tetrahexadecanoyl, n-C16:0) + H2O → H+ + 1,2-dihexadecanoyl-sn-glycerol 3-phosphate + Phosphatidylglycerol (dihexadecanoyl, n-C16:0)  (periplasm)

32. Phospholipase A1 (phosphatidate, n-C16:0) (periplasm), EC 3.1.1.32
   H2O + 1,2-dihexadecanoyl-sn-glycerol 3-phosphate → 2-hexadecanoyl-sn-glycerol 3-phosphate + Hexadecanoate (n-C16:0)  (periplasm)

33. Cardiolipin synthase (periplasmic, n-C12:0)
   2 Phosphatidylglycerol (didodecanoyl, n-C12:0) ⇌ Cardiolipin (tetradodecanoyl, n-C12:0) + Glycerol  (periplasm)
   Genes: WP_022888525.1 or WP_022889663.1

34. Cardiolipin hydrolase (periplasm, n-C12:0)
   Cardiolipin (tetradodecanoyl, n-C12:0) + H2O → H+ + 1,2-didodecanoyl-sn-glycerol 3-phosphate + Phosphatidylglycerol (didodecanoyl, n-C12:0)  (periplasm)

35. Phosphatidate phosphatase (periplasmic, n-C12:0)
   H2O + 1,2-didodecanoyl-sn-glycerol 3-phosphate → 1,2-Diacyl-sn-glycerol (didodecanoyl, n-C12:0) + Phosphate  (periplasm)

36. Phospholipase A1 (phosphatidate, n-C12:0) (periplasm), EC 3.1.1.32
   H2O + 1,2-didodecanoyl-sn-glycerol 3-phosphate → 2-dodecanoyl-sn-glycerol 3-phosphate + Dodecanoate (n-C12:0)  (periplasm)

37. Phospholipase A1 (phosphatidylethanolamine, n-C12:0) (periplasm)
   H2O + Phosphatidylethanolamine (didodecanoyl, n-C12:0) → 2-Acyl-sn-glycero-3-phosphoethanolamine (n-C12:0) + Dodecanoate (n-C12:0) + H+  (periplasm)

38. Phospholipase A1 (phosphatidylethanolamine, n-C14:0) (periplasm)
   H2O + Phosphatidylethanolamine (ditetradecanoyl, n-C14:0) → 2-Acyl-sn-glycero-3-phosphoethanolamine (n-C14:0) + H+ + Tetradecanoate (n-C14:0)  (periplasm)

39. Phospholipase A1 (phosphatidylethanolamine, n-C14:1) (periplasm)
   H2O + Phosphatidylethanolamine (ditetradec-7-enoyl, n-C14:1) → 2-Acyl-sn-glycero-3-phosphoethanolamine (n-C14:1) + H+ + Tetradecenoate (n-C14:1)  (periplasm)

40. Phospholipase A1 (phosphatidylethanolamine, n-C16:0) (periplasm), EC 3.1.1.32
   H2O + Phosphatidylethanolamine (dihexadecanoyl, n-C16:0) → 2-Acyl-sn-glycero-3-phosphoethanolamine (n-C16:0) + H+ + Hexadecanoate (n-C16:0)  (periplasm)

41. Phospholipase A1 (phosphatidylethanolamine, n-C16:1) (periplasm)
   H2O + Phosphatidylethanolamine (dihexadec-9enoyl, n-C16:1) → 2-Acyl-sn-glycero-3-phosphoethanolamine (n-C16:1) + H+ + Hexadecenoate (n-C16:1)  (periplasm)

42. Phospholipase A1 (phosphatidylethanolamine, n-C18:0) (periplasm), EC 3.1.1.32
   H2O + Phosphatidylethanolamine (dioctadecanoyl, n-C18:0) → 2-Acyl-sn-glycero-3-phosphoethanolamine (n-C18:0) + H+ + Octadecanoate (n-C18:0)  (periplasm)

43. Phospholipase A1 (phosphatidylethanolamine, n-C18:1) (periplasm)
   H2O + Phosphatidylethanolamine (dioctadec-11-enoyl, n-C18:1) → 2-Acyl-sn-glycero-3-phosphoethanolamine (n-C18:1) + H+ + Octadecenoate (n-C18:1)  (periplasm)

44. Phospholipase A1 (phosphatidylglycerol, n-C14:0) (periplasm)
   H2O + Phosphatidylglycerol (ditetradecanoyl, n-C14:0) → 2-Acyl-sn-glycero-3-phosphoglycerol (n-C14:0) + H+ + Tetradecanoate (n-C14:0)  (periplasm)

45. Phospholipase A1 (phosphatidylglycerol, n-C16:1) (periplasm)
   H2O + Phosphatidylglycerol (dihexadec-9-enoyl, n-C16:1) → 2-Acyl-sn-glycero-3-phosphoglycerol (n-C16:1) + H+ + Hexadecenoate (n-C16:1)  (periplasm)

46. Phospholipase A1 (phosphatidylglycerol, n-C18:1) (periplasm)
   H2O + Phosphatidylglycerol (dioctadec-11-enoyl, n-C18:1) → 2-Acyl-sn-glycero-3-phosphoglycerol (n-C18:1) + H+ + Octadecenoate (n-C18:1)  (periplasm)

47. Sulfite reductase
   5 H+ + 3 NADH + Sulfite → 3 H2O + Hydrogen sulfide + 3 NAD+  (cytosol)

Subsystem: Glycerophospholipid metabolism